Riboflavin biosynthesis in Kushneria indalinina DSM 14324

Class: Cofactor biosynthesis. Proteins placed by automatic annotation (unreviewed entries).

Sub-pathway: 2-hydroxy-3-oxobutyl phosphate from D-ribulose 5-phosphate
Step 1 of 1: 3,4-dihydroxy-2-butanone-4-phosphate synthase (EC 4.1.99.12). Genes: ribB (C8D72_2684, A0A3D9DU74), ribB (C8D72_1494, A0A3D9DV68)
  D-ribulose 5-phosphate = (2S)-2-hydroxy-3-oxobutyl phosphate + formate + H(+) [RHEA:18457]

Sub-pathway: 5-amino-6-(D-ribitylamino)uracil from GTP
Step 1 of 4: GTP cyclohydrolase II (EC 3.5.4.25). Genes: ribA (C8D72_3064, A0A3D9DSL8)
  GTP + 4 H2O = 2,5-diamino-6-hydroxy-4-(5-phosphoribosylamino)-pyrimidine + formate + 2 phosphate + 3 H(+) [RHEA:23704]

Sub-pathway: riboflavin from 2-hydroxy-3-oxobutyl phosphate and 5-amino-6-(D-ribitylamino)uracil
Step 1 of 2: 6,7-dimethyl-8-ribityllumazine synthase (EC 2.5.1.78). Genes: ribH (C8D72_2685, A0A3D9DVD3)
  (2S)-2-hydroxy-3-oxobutyl phosphate + 5-amino-6-(D-ribitylamino)uracil = 6,7-dimethyl-8-(1-D-ribityl)lumazine + phosphate + 2 H2O + H(+) [RHEA:26152]

Not placed at a step:
Other members. Genes: C8D72_2683 (A0A3D9DU91)
